One subsystem of EMBL GEMs Acetobacter orientalis 21F 2, a genome-scale metabolic model of Acetobacter orientalis 21F 2: 15 reactions and 15 genes.
The model file names no subsystems; reactions are grouped by the subsystem or pathway that their identifiers have in BiGG, VMH, KEGG or MetaCyc, so a group may be only a fragment of its pathway.

1. Alcohol dehydrogenase (ethanol, NADP), EC 1.1.1.1, 1.1.1.184, 1.1.1.2
   Ethanol + Nicotinamide adenine dinucleotide phosphate <-> Acetaldehyde + H+ + Nicotinamide adenine dinucleotide phosphate - reduced  (cytosol)
   Genes: WP_048840289.1

2. Enolase, EC 4.2.1.11
   D-Glycerate 2-phosphate <-> H2O + Phosphoenolpyruvate  (cytosol)
   Genes: eno

3. Pyruvate kinase, EC 2.7.1.40
   ADP + H+ + Phosphoenolpyruvate -> ATP + Pyruvate  (cytosol)
   Genes: WP_048839857.1 or fabF

4. Fructose-bisphosphate aldolase, EC 4.1.2.13
   D-Fructose 1,6-bisphosphate <-> Dihydroxyacetone phosphate + Glyceraldehyde 3-phosphate  (cytosol)
   Genes: ACZKOO_RS09090

5. Triose-phosphate isomerase, EC 5.3.1.1
   Dihydroxyacetone phosphate <-> Glyceraldehyde 3-phosphate  (cytosol)
   Genes: WP_048840842.1 or WP_048841798.1

6. Glyceraldehyde-3-phosphate dehydrogenase, EC 1.2.1.59
   Glyceraldehyde 3-phosphate + Nicotinamide adenine dinucleotide + Phosphate <-> 3-Phospho-D-glyceroyl phosphate + H+ + Nicotinamide adenine dinucleotide - reduced  (cytosol)
   Genes: gap

7. Phosphoglycerate kinase, EC 2.7.2.3
   3-Phospho-D-glycerate + ATP <-> 3-Phospho-D-glyceroyl phosphate + ADP  (cytosol)
   Genes: WP_048840842.1

8. Fructose-bisphosphatase, EC 3.1.3.11
   D-Fructose 1,6-bisphosphate + H2O -> D-Fructose 6-phosphate + Phosphate  (cytosol)
   Genes: glpX

9. Glucose 6 phosphate isomerase, EC 5.3.1.9
   Beta D glucose 6 phosphate <-> D-Fructose 6-phosphate  (cytosol)

10. Glycine-cleavage complex, EC 1.8.1.4
   Nicotinamide adenine dinucleotide + Dihydrolipolprotein -> H+ + Nicotinamide adenine dinucleotide - reduced + Lipoylprotein  (cytosol)

11. PEPCK re, EC 4.1.1.32
   GTP + Oxaloacetate -> CO2 + GDP + Phosphoenolpyruvate  (cytosol)
   Genes: WP_052946396.1

12. Phosphoglycerate mutase, EC 5.4.2.12
   D-Glycerate 2-phosphate <-> 3-Phospho-D-glycerate  (cytosol)
   Genes: WP_048840714.1 or ACZKOO_RS09495 or WP_048841905.1

13. Glycogen phosphorylase
   Glycogen + Phosphate -> D-Glucose 1-phosphate  (cytosol)

14. Glucose-1-phosphate adenylyltransferase, EC 2.7.7.27
   ATP + D-Glucose 1-phosphate + H+ -> ADPglucose + Diphosphate  (cytosol)
   Genes: galU

15. Glycogen synthase (ADPGlc), EC 2.4.1.21
   ADPglucose -> ADP + Glycogen + H+  (cytosol)
   Genes: WP_052946364.1

Genes: WP_048840289.1, eno, ACZKOO_RS09090, glpX, gap, WP_052946364.1, galU, WP_052946396.1, WP_048840842.1, WP_048840714.1, ACZKOO_RS09495, WP_048841905.1, WP_048839857.1, fabF, WP_048841798.1

Subsystem: Glycolysis / Gluconeogenesis